# Aminoacyl-tRNA biosynthesis - Kribbella qitaiheensis
KEGG pathway kqi00970
Organism: Kribbella qitaiheensis (Prokaryotes > Bacteria > Actinomycetota > Kribbella)
Derived from the reference map by orthology, which does not show that the pathway is active here.
Class: Genetic Information Processing > Translation

[Reactions]
  L-Asparaginyl-tRNA(Asn) => L-Aspartyl-tRNA(Asn). L-Asparaginyl-tRNA(Asn) + L-Glutamate + Orthophosphate + ADP <=> L-Aspartyl-tRNA(Asn) + L-Glutamine + ATP + H2O (R04212, EC 6.3.5.6). Catalysed by aspartyl-tRNA(Asn)/glutamyl-tRNA(Gln) amidotransferase subunit A: gatA (F1D05_06880), F1D05_20445, F1D05_36515; aspartyl-tRNA(Asn)/glutamyl-tRNA(Gln) amidotransferase subunit B: gatB (F1D05_06875); aspartyl-tRNA(Asn)/glutamyl-tRNA(Gln) amidotransferase subunit C: gatC (F1D05_06885).
  Glutaminyl-tRNA => L-Glutamyl-tRNA(Gln). Glutaminyl-tRNA + L-Glutamate + Orthophosphate + ADP <=> L-Glutamyl-tRNA(Gln) + L-Glutamine + ATP + H2O (R03905, EC 6.3.5.7). Catalysed by aspartyl-tRNA(Asn)/glutamyl-tRNA(Gln) amidotransferase subunit A: gatA, F1D05_20445, F1D05_36515; aspartyl-tRNA(Asn)/glutamyl-tRNA(Gln) amidotransferase subunit B: gatB; aspartyl-tRNA(Asn)/glutamyl-tRNA(Gln) amidotransferase subunit C: gatC.
  L-Glutamate => L-Glutamyl-tRNA(Glu). tRNA(Glu) + L-Glutamate + ATP <=> L-Glutamyl-tRNA(Glu) + Diphosphate + AMP (R05578, EC 6.1.1.17). Catalysed by glutamyl-tRNA synthetase: F1D05_06630.

[Other genes on the map]
  F1D05_13340: tRNA-Ala [K14218]
  F1D05_20670: tRNA-Ala [K14218]
  F1D05_31585: tRNA-Ala [K14218]
  F1D05_07715: tRNA-Arg [K14219]
  F1D05_13460: tRNA-Arg [K14219]
  F1D05_17815: tRNA-Arg [K14219]
  F1D05_22055: tRNA-Arg [K14219]
  F1D05_30645: tRNA-Arg [K14219]
  F1D05_32595: tRNA-Asn [K14220]
  F1D05_23910: tRNA-Asp [K14221]
  F1D05_05435: tRNA-Cys [K14222]
  F1D05_05460: tRNA-Cys [K14222]
  F1D05_06620: tRNA-Gln [K14223]
  F1D05_06615: tRNA-Glu [K14224]
  F1D05_17850: tRNA-Glu [K14224]
  F1D05_23915: tRNA-Glu [K14224]
  F1D05_05430: tRNA-Gly [K14225]
  F1D05_05455: tRNA-Gly [K14225]
  F1D05_18940: tRNA-Gly [K14225]
  F1D05_31275: tRNA-Gly [K14225]
  F1D05_30455: tRNA-His [K14226]
  F1D05_20665: tRNA-Ile [K14227]
  F1D05_02845: tRNA-Leu [K14228]
  F1D05_12640: tRNA-Leu [K14228]
  F1D05_17820: tRNA-Leu [K14228]
  F1D05_20920: tRNA-Leu [K14228]
  F1D05_29065: tRNA-Leu [K14228]
  F1D05_35855: tRNA-Leu [K14228]
  F1D05_24335: tRNA-Lys [K14229]
  F1D05_29595: tRNA-Lys [K14229]
  F1D05_09505: tRNA-Met [K14230]
  F1D05_10950: tRNA-Met [K14230]
  F1D05_15615: tRNA-Met [K14230]
  F1D05_32590: tRNA-Ile [K14230]
  F1D05_23905: tRNA-Phe [K14231]
  F1D05_03165: tRNA-Pro [K14232]
  F1D05_22875: tRNA-Pro [K14232]
  F1D05_31280: tRNA-Pro [K14232]
  F1D05_21725: tRNA-Ser [K14233]
  F1D05_21920: tRNA-Ser [K14233]
  F1D05_22350: tRNA-Ser [K14233]
  F1D05_22670: tRNA-Ser [K14233]
  F1D05_15620: tRNA-Thr [K14234]
  F1D05_17800: tRNA-Thr [K14234]
  F1D05_25595: tRNA-Thr [K14234]
  F1D05_15535: tRNA-Trp [K14235]
  F1D05_15775: tRNA-Tyr [K14236]
  F1D05_05415: tRNA-Val [K14237]
  F1D05_05440: tRNA-Val [K14237]
  F1D05_05465: tRNA-Val [K14237]
  F1D05_33030: tRNA-Val [K14237]
